Organism: Chlamydomonas reinhardtii
Source: MapMan bin assignment (MapMan 3, JGI v5.5)

Abiotic (1):
CHLRE_12g498450v5

MapMan bin: cell > division;RNA > regulation of transcription > unclassified;stress
Parent bin: cell > division;RNA > regulation of transcription
Child terms with annotated genes: cell > division;RNA > regulation of transcription > unclassified;stress > abiotic (1)
